Menaquinone biosynthesis in Carnobacterium viridans

Class: Quinol/quinone metabolism. Proteins placed by automatic annotation (unreviewed entries).

Other members. Genes: SAMN04487752_1825 (A0A1H1A0B2)
